Pathway: Butanoate metabolism - Sutterella faecalis
KEGG pathway sutk00650
Organism: Sutterella faecalis (Prokaryotes > Bacteria > Betaproteobacteria > Sutterella)
Projected from a reference pathway through KEGG orthologs, so not all of it need apply to this organism.
Class: Metabolism > Carbohydrate metabolism

[Reactions]
* Acetoacetyl-CoA <=> Acetoacetate. Acetoacetyl-CoA + Acetate <=> Acetoacetate + Acetyl-CoA (R01359, EC 2.8.3.8). Catalysed by acetate CoA-transferase: FG381_00145.
* Succinate <=> Fumarate. Quinone + Succinate <=> Hydroquinone + Fumarate (R02164, EC 1.3.5.1). Catalysed by succinate dehydrogenase flavoprotein subunit: FG381_05410; succinate dehydrogenase iron-sulfur subunit: FG381_05405; succinate dehydrogenase subunit C: FG381_06640.
* Butanoyl-CoA <=> Butanoic acid. Butanoyl-CoA + Acetate <=> Butanoic acid + Acetyl-CoA (R01179, EC 2.8.3.8). Catalysed by acetate CoA-transferase: FG381_00145.
